CMP-KDO biosynthesis II (from D-arabinose 5-phosphate)

Organism: Zea mays CML103
Source: MaizeGDB_E2P2_CML103 E2P2 pathway table (computationally predicted pathway/genome database)

Identifier: PWY-5111
Synonyms: CMP-3-deoxy-D-manno-octulosonate biosynthesis
Pathway class: CMP-sugar Biosynthesis; CMP-3-deoxy-D-manno-octulosonate Biosynthesis
Linked pathways: CMP-3-deoxy-β-D-manno-octulosonate -> Kdo transfer to lipid IVA I
Evidence in the reference record: experimental
References: PMID 12754267, 12970500, 15070398, 11050325

Summary (from the reference record of this pathway):
General Information: The acid sugar 3-deoxy-α-D-manno-2-octulosonate (KDO), in addition to being an important component of the lipopolysaccharides of Gram-negative bacteria, is also a component of the rhamnogalacturonan II (RGII) pectin fraction of the primary cell walls of most higher plants, including dicots, monocots and gymnosperms [PMID 7958328, 9779594]. To date, the specific contribution of KDO to RGII function, as well as the pathway leading to the synthesis, activation and incorporation of KDO into this polysaccharide remain largely unknown. In order to be incorporated into cell wall polymers, KDO requires to be activated; free KDO cannot be directly incorporated. This activation occurs through the unusual coupling of KDO to the monophosphonucleotide CMP, rather than to the more common diphosphonucleotides [PMID 11050325]. Enzymatic steps: The first two steps of this pathway deal with the formation of KDO from aldehydo-D-arabinose 5-phosphate. The first reaction is catalyzed by a family of genes called KDOPS (3-deoxy-D-manno-octulosonate-8-phosphate synthase). The bacterial KDOPSs are grouped in two classes: Class I and Class II. It has been proposed that the plant KDOPSs belong to a third class (stable against thermal denaturation, dimeric and non-metallo-enzymes) [PMID 15070398]. No plant enzymes have yet been shown to catalyze reaction EC 3.1.3.45 [PMID 15070398]. The last step of the pathway corresponds to the activation step of KDO. This step is catalyzed by a 3-deoxy-manno-octulosonate cytidylyltransferase called CMP-3-deoxy-D-manno-2-octulosonate synthetase (CKS). To date the only characterized representative of plant CKSs is the maize ZmCKS [PMID 10829033]. Note on this pathway variant: This pathway is almost identical to its variant CMP-3-deoxy-D-manno-octulosonate biosynthesis. The difference lies in the first step. Indeed, in plants (represented in this pathway), the origin of aldehydo-D-arabinose 5-phosphate is unknown and it was therefore judged inappropriate to include the isomerisation step of D-ribulose 5-phosphate into aldehydo-D-arabinose 5-phosphate in this pathways. This conversion, however, has not been disproved; but remains to be ascertained in plants.

Steps:
1. D-arabinofuranose 5-phosphate + H2O + phosphoenolpyruvate => 3-deoxy-D-manno-octulosonate 8-phosphate + phosphate (EC 2.5.1.55; KDO-8PSYNTH-RXN)
   enzyme: 3-deoxy-8-phosphooctulonate synthase, encoded by Zm00021ab139400
2. 3-deoxy-D-manno-octulosonate 8-phosphate + H2O => 3-deoxy-α-D-manno-2-octulosonate + phosphate (EC 3.1.3.45; KDO-8PPHOSPHAT-RXN)
   no enzyme is linked to this step in the database
3. 3-deoxy-α-D-manno-2-octulosonate + CTP => CMP-3-deoxy-β-D-manno-octulosonate + diphosphate (EC 2.7.7.38; CPM-KDOSYNTH-RXN)
   enzyme: 3-deoxy-manno-octulosonate cytidylyltransferase, encoded by Zm00021ab349670

Genes (2): Zm00021ab139400, Zm00021ab349670
